Leukotriene B4 biosynthesis in Oikopleura dioica

Class: Lipid metabolism. Proteins placed by automatic annotation (unreviewed entries).

Member: leukotriene-A4 hydrolase (EC 3.3.2.6). Genes: GSOID_T00009968001 (E4XZ15)
  leukotriene A4 + H2O = leukotriene B4 [RHEA:22324]
